Fructose and mannose metabolism in Pediococcus acidilactici ERR2221169
Subsystem of AGORA2 Pediococcus acidilactici ERR2221169, a genome-scale metabolic model of Pediococcus acidilactici ERR2221169, version 2.01. It holds 9 reactions and 10 genes.
Reactions are grouped by the subsystem they have in other AGORA2 strains.

1. D-Fructose 1-Phosphate D-Glyceraldehyde-3-Phosphate-Lyase (FBA2), EC 4.1.2.13
   D-Fructose 1-phosphate ⇌ Dihydroxyacetone phosphate + D-Glyceraldehyde  (cytoplasm)
   Genes: ERR2221169.contigs.RAST.CDS.1232 or ERR2221169.contigs.RAST.CDS.457

2. Rhamnulose-1-phosphate aldolase (RMPA), EC 4.1.2.19
   L-Rhamnulose 1-phosphate ⇌ Dihydroxyacetone phosphate + (S)-lactaldehyde  (cytoplasm)
   Genes: ERR2221169.contigs.RAST.CDS.713

3. Phosphomannomutase (PMANM), EC 5.4.2.8
   D-Mannose 1-phosphate ⇌ D-Mannose 6-phosphate  (cytoplasm)
   Genes: ERR2221169.contigs.RAST.CDS.1352

4. Mannose-6-Phosphate Isomerase (MAN6PI), EC 5.3.1.8
   D-Mannose 6-phosphate ⇌ D-Fructose 6-phosphate  (cytoplasm)
   Genes: ERR2221169.contigs.RAST.CDS.442

5. D-Fructose-6-phosphate D-erythrose-4-phosphate-lyase (F6PE4PL), EC 4.1.2.22
   D-Fructose 6-phosphate + phosphate → Acetyl phosphate + D-Erythrose 4-phosphate + H2O  (cytoplasm)
   Genes: ERR2221169.contigs.RAST.CDS.317

6. L-rhamnose isomerase (RMI), EC 5.3.1.14
   L-Rhamnose ⇌ L-Rhamnulose  (cytoplasm)
   Genes: ERR2221169.contigs.RAST.CDS.712

7. rhamnulokinase (RMK), EC 2.7.1.5
   ATP + L-Rhamnulose → ADP + H+ + L-Rhamnulose 1-phosphate  (cytoplasm)
   Genes: ERR2221169.contigs.RAST.CDS.710

8. xylose isomerase (XYLI2), EC 5.3.1.5
   D-glucose ⇌ D-Fructose  (cytoplasm)
   Genes: ERR2221169.contigs.RAST.CDS.1032

9. Hexokinase (D-Fructose:ATP) (HEX7), EC 2.7.1.1, 2.7.1.4
   ATP + D-Fructose → ADP + D-Fructose 6-phosphate + H+  (cytoplasm)
   Genes: ERR2221169.contigs.RAST.CDS.321